L-isoleucine biosynthesis in Clavibacter phaseoli

Class: Amino-acid biosynthesis. Proteins placed by automatic annotation (unreviewed entries).

Sub-pathway: L-isoleucine from 2-oxobutanoate
Step 1 of 4: acetolactate synthase (EC 2.2.1.6). Genes: ITJ42_03330 (A0A8I0VAA1), ilvN (ITJ42_03325, A0A8I0VBT2)
  2 pyruvate + H(+) = (2S)-2-acetolactate + CO2 [RHEA:25249]
Step 2 of 4: ketol-acid reductoisomerase (NADP(+)) (EC 1.1.1.86); ketol-acid reductoisomerase [NAD(P)(+)] (EC 1.1.1.383). Genes: ilvC (ITJ42_03320, A0A8I0SI60)
  (2R)-2,3-dihydroxy-3-methylbutanoate + NADP(+) = (2S)-2-acetolactate + NADPH + H(+) [RHEA:22068]
  (2R,3R)-2,3-dihydroxy-3-methylpentanoate + NADP(+) = (S)-2-ethyl-2-hydroxy-3-oxobutanoate + NADPH + H(+) [RHEA:13493]
Step 3 of 4: dihydroxy-acid dehydratase (EC 4.2.1.9). Genes: ilvD (ITJ42_03335, A0A8I0VBD4)
  (2R)-2,3-dihydroxy-3-methylbutanoate = 3-methyl-2-oxobutanoate + H2O [RHEA:24809]
  (2R,3R)-2,3-dihydroxy-3-methylpentanoate = (S)-3-methyl-2-oxopentanoate + H2O [RHEA:27694]
Step 4 of 4: branched-chain-amino-acid transaminase (EC 2.6.1.42). Genes: ITJ42_03275 (A0A8I0S8Y1)
  L-valine + 2-oxoglutarate = 3-methyl-2-oxobutanoate + L-glutamate [RHEA:24813]
  L-isoleucine + 2-oxoglutarate = (S)-3-methyl-2-oxopentanoate + L-glutamate [RHEA:24801]
  L-leucine + 2-oxoglutarate = 4-methyl-2-oxopentanoate + L-glutamate [RHEA:18321]

Not placed at a step:
Other members. Genes: ITJ42_13800 (A0A8I0SD25)
